Organism: Saccharum spontaneum
Source: MapMan bin assignment (PLAZA 5.0)

Genes assigned to this bin (3):
- Sspon.04G0010800-1A
- Sspon.04G0010800-2D
- Sspon.04G0010790-2C

MapMan bin: External stimuli response > pathogen > effector-triggered immunity (ETI) network > co-regulatory protein (RAR1)
Identifier: 26.9.2.5
Parent bin: External stimuli response > pathogen > effector-triggered immunity (ETI) network
